# Glycosaminoglycan degradation - Caenorhabditis briggsae (nematode)
KEGG pathway cbr00531
Organism: Caenorhabditis briggsae (nematode) (Eukaryotes > Animals > other Ecdysozoa > Nematodes)
Derived from the reference map by orthology, which does not show that the pathway is active here.
Class: Metabolism > Glycan biosynthesis and metabolism

[Keratan sulfate degradation (module M00079, partly present)]
1) Keratan sulfate => (Gal)2 (GlcNAc)2 (S)3. Reaction R07805. No gene is listed for this step.
2) (Gal)2 (GlcNAc)2 (S)3 => (Gal)2 (GlcNAc)2 (S)2. Reaction R07806. No gene is listed for this step.
3) (Gal)2 (GlcNAc)2 (S)2 => (Gal)1 (GlcNAc)2 (S)2. G01977 + H2O <=> G13073 + D-Galactose (R07807, EC 3.2.1.23). Catalysed by beta-galactosidase: CBG_23139.
4) (Gal)1 (GlcNAc)2 (S)2 => (Gal)1 (GlcNAc)2 (S)1. Reaction R07808. No gene is listed for this step.
5) (Gal)1 (GlcNAc)2 (S)1 => (Gal)1 (GlcNAc)1 (S)1. G13074 + H2O <=> G01391 + N-Acetyl-D-glucosamine (R07809, EC 3.2.1.52). Catalysed by hexosaminidase: Cbr-hex-1 (CBG_14058).
* Alternative to steps 4-5: (Gal)1 (GlcNAc)2 (S)2 => (Gal)1 (GlcNAc)1 (S)1. G13073 + H2O <=> G01391 + N-Acetyl-D-glucosamine 6-sulfate (R07810, EC 3.2.1.52). Catalysed by hexosaminidase: Cbr-hex-1.

[Further reactions]
* (GlcA)2 (GlcNAc)2 (S)2 => (GlcA)2 (GlcNAc)1 (S)2. G13038 + H2O <=> G13039 + N-Acetyl-D-glucosamine (R07816, EC 3.2.1.50). Catalysed by alpha-N-acetylglucosaminidase: CBG_20846.
* (GlcA)2 (GlcNAc)1 (S)1 => (GlcA)1 (GlcNAc)1 (S)1. G13040 + H2O <=> G09660 + D-Glucuronate (R07818, EC 3.2.1.31). Catalysed by beta-glucuronidase: CBG_19804.
* (GalNAc)2 (GlcA)1 (S)1 => DWA-2. G13043 + H2O <=> DWA-2 + N-Acetylgalactosamine (R07824, EC 3.2.1.35). Catalysed by hyaluronoglucosaminidase: Cbr-chhy-1 (CBG_00535).
* (GalNAc)2 (GlcA)1 (S)2 => DWA-2. G12336 + H2O <=> DWA-2 + N-Acetylgalactosamine 4-sulfate (R07825, EC 3.2.1.35). Catalysed by hyaluronoglucosaminidase: Cbr-chhy-1.
* Hyaluronic acid => (GlcA)2 (GlcNAc)2. Hyaluronic acid + H2O <=> Hyaluronic acid + G00526 (R10905, EC 3.2.1.35). Catalysed by hyaluronoglucosaminidase: Cbr-chhy-1.
* (GlcA)2 (GlcNAc)2 => (GlcA)1 (GlcNAc)2. G00526 + H2O <=> G00711 + D-Glucuronate (R10830, EC 3.2.1.31). Catalysed by beta-glucuronidase: CBG_19804.
